Protein lipoylation via endogenous pathway in Streptomyces sviceus ATCC 29083

Class: Protein modification. Proteins placed by automatic annotation (unreviewed entries).

Sub-pathway: protein N(6)-(lipoyl)lysine from octanoyl-[acyl-carrier-protein]
Step 1 of 2: lipoyl(octanoyl) transferase (EC 2.3.1.181). Genes: lipB (SSEG_05717, B5I232)
  octanoyl-[ACP] + L-lysyl-[protein] = N(6)-octanoyl-L-lysyl-[protein] + holo-[ACP] + H(+) [RHEA:17665]
Step 2 of 2: lipoyl synthase (EC 2.8.1.8). Genes: lipA (SSEG_05716, B5I231)
  [[Fe-S] cluster scaffold protein carrying a second [4Fe-4S](2+) cluster] + N(6)-octanoyl-L-lysyl-[protein] + 2 oxidized [2Fe-2S]-[ferredoxin] + 2 S-adenosyl-L-methionine + 4 H(+) = [[Fe-S] cluster scaffold protein] + N(6)-[(R)-dihydrolipoyl]-L-lysyl-[protein] + 4 Fe(3+) + 2 hydrogen sulfide + 2 5'-deoxyadenosine + 2 L-methionine + 2 reduced [2Fe-2S]-[ferredoxin] [RHEA:16585]
